Methionine biosynthesis in Mycoplasma mycoides sub capri GM12

Genome GCF_000023685.1 (Mycoplasmota); 1 of 10 orthologous groups present.

- MetK, S-adenosylmethionine synthetase (COG0192; EC 2.5.1.6): MMCAP2_RS02145 (WP_020862746.1, 387 aa)
Not found in this genome: ThrA (COG0460), MetA (COG1897), MetC (COG0626), MET2 (COG2021), MET17 (COG2873), MetE (COG0620), MetH1 (COG0646), MetH2 (COG1410), MetK2 (COG1812)
